Organism: Trochodendron aralioides
Source: MapMan bin assignment (PLAZA 5.0)

Genes assigned to this bin (7):
TAR362G0673, TAR365G0976, TAR633G0085, TAR633G0988, TAR633G1475, TAR636G2865, TAR688G0001

MapMan bin: Protein translocation > mitochondrion > outer mitochondrion membrane TOM translocation system > component Tom22
Identifier: 23.2.1.4
Parent bin: Protein translocation > mitochondrion > outer mitochondrion membrane TOM translocation system
